Gys1
Organism: Mus musculus (translated from human by orthology)
Evidence: text mining, prediction, high-throughput screens or automatic expansion of pathway diagrams; not curated as such by hand
Identifier: Q9Z1E4
Protein name: Glycogen [starch] synthase, muscle

Text-mined or predicted regulation:
- Cdk1 (Cyclin-dependent kinase 1) acts on Gys1 [NetworKIN; PMID 17570479]
- Cdk2 (Cyclin-dependent kinase 2) acts on Gys1 [NetworKIN; PMID 17570479]
- Csnk2a2 (Casein kinase II subunit alpha') acts on Gys1 [NetworKIN; PMID 17570479]
- Mapk8 acts on Gys1 [NetworKIN; PMID 17570479]
- Mapk9 (Mitogen-activated protein kinase 9) acts on Gys1 [NetworKIN; PMID 17570479]
- Prkcb (Protein kinase C beta type) acts on Gys1 [NetworKIN; PMID 17570479]
- Prkdc (DNA-dependent protein kinase catalytic subunit) acts on Gys1 [NetworKIN; PMID 17570479]
- Rps6ka3 (Ribosomal protein S6 kinase alpha-3) acts on Gys1 [NetworKIN; PMID 17570479]
- Transcription factors without a cited paper, each regulates transcription of Gys1: Atf1, Elf1, Ets1, Gabpa, Irf2, Nfya, Nfyb, Sp2, Znf143 [ReMap, DoRothEA confidence D]; Ctcf [ENCODE-distal, ENCODE-proximal, PAZAR, DoRothEA confidence D]; E2f4 [ARACNe-GTEx, PAZAR, DoRothEA confidence D]; Fos, Foxp1, Spi1, Znf263 [PAZAR, DoRothEA confidence D]; Myc, Rad21 [ENCODE-distal]; Six5 [ENCODE-distal, ReMap, DoRothEA confidence D]
- Phosphorylation at Ser10 by Prkdc [KEA; PMID 17570479]
- Phosphorylation at Ser641 by Dyrk2 [Sparser; PMID 29541418]; Pask [Sparser; PMID 29541418]; Mapk8 [KEA; PMID 17570479]; Prkcb [KEA; PMID 17570479]; Rps6ka3 [KEA; PMID 17570479]
- Phosphorylation at Ser645 by Cdk1 [KEA; PMID 17570479]
- Phosphorylation at Ser652 by Gsk3b [KEA; PMID 17570479]; Cdk1 [KEA; PMID 17570479]; Rps6ka3 [KEA; PMID 17570479]
- Phosphorylation at Ser657 by Csnk2a2 [KEA; PMID 17570479]
- Phosphorylation at Ser698 by Gsk3b [PhosphoNetworks]
- Phosphorylation at Ser702 by Gsk3b [PhosphoNetworks]
- Phosphorylation at Ser711 by Rps6ka3 [KEA; PMID 17570479]
- Phosphorylation at Ser728 by Gsk3b [PhosphoNetworks]